Organism: Zea mays Ki3
Source: MaizeGDB_E2P2_Ki3 E2P2 pathway table (computationally predicted pathway/genome database)
The source copy stores no step order; order and directions below are inferred from shared metabolites.

Reactions in order:
1. 2 H2O + UTP => 2 H+ + 2 phosphate + UMP (EC 3.6.1.5)
   enzyme: apyrase, encoded by Zm00029ab015990, Zm00029ab023950, Zm00029ab042560, Zm00029ab114930, Zm00029ab116100, Zm00029ab162270, Zm00029ab174100, Zm00029ab188340, Zm00029ab202600, Zm00029ab230220, Zm00029ab294400, Zm00029ab304040, Zm00029ab338440, Zm00029ab346160, Zm00029ab408750, Zm00029ab422780
2. UMP + H2O => uridine + phosphate (EC 3.1.3.5)
   enzyme: 5'-nucleotidase, encoded by Zm00029ab060790, Zm00029ab160800, Zm00029ab225880, Zm00029ab317330, Zm00029ab328630, Zm00029ab349130, Zm00029ab376890
3. ATP + UTP + L-glutamine + H2O => 2 H+ + ADP + phosphate + CTP + L-glutamate (EC 6.3.4.2)
   enzyme: CTP synthase (glutamine hydrolyzing), encoded by Zm00029ab118590, Zm00029ab141920, Zm00029ab163720, Zm00029ab167920, Zm00029ab310540, Zm00029ab359240, Zm00029ab373690, Zm00029ab374900
4. CMP + H2O => cytidine + phosphate (EC 3.1.3.91, 3.1.3.5)
   enzyme: 7-methylguanosine nucleotidase, encoded by Zm00029ab225880

Genes (31): Zm00029ab015990, Zm00029ab023950, Zm00029ab042560, Zm00029ab114930, Zm00029ab116100, Zm00029ab162270, Zm00029ab174100, Zm00029ab188340, Zm00029ab202600, Zm00029ab230220, Zm00029ab294400, Zm00029ab304040, Zm00029ab338440, Zm00029ab346160, Zm00029ab408750, Zm00029ab422780, Zm00029ab060790, Zm00029ab160800, Zm00029ab225880, Zm00029ab317330, Zm00029ab328630, Zm00029ab349130, Zm00029ab376890, Zm00029ab118590, Zm00029ab141920, Zm00029ab163720, Zm00029ab167920, Zm00029ab310540, Zm00029ab359240, Zm00029ab373690, Zm00029ab374900

This is the pathway UTP and CTP dephosphorylation I

Identifier: PWY-7185
Synonyms: pyrimidine nucleotides dephosphorylation
Pathway class: UTP and CTP Dephosphorylation
Linked pathways: UTP -> superpathway of pyrimidine ribonucleotides de novo biosynthesis
Evidence in the reference record: computational

Summary (from the reference record of this pathway):
General Background The de novo pathway of pyrimidine nucleotide synthesis produces only the uridine ribonucleotide UMP. All other ribo- and deoxyribonucleotides have to be derived from that nucleotide. Neither UMP nor UDP can be directly converted to CMP or CDP, respectively. The only uridine-based nucleotide that can be converted to a cytidine-based nucleotide is the triphosphate form UTP. Thus the conversion of uridine-based nucleotides to cytidine-based nucleotides involves the phosphorylation of the de novo-synthesized UMP to UTP and its conversion to CTP (see UTP and CTP de novo biosynthesis). Since the mono- and diphosphate forms are essential for protein and lipid glycosylation reactions (for example, in compounds such as CDP-glycerol and CMP-3-deoxy-β-D-manno-octulosonate), nucleotide triphosphates need to be dephosphorylated to the mono- and diphosphate forms. There are many enzymes that catalyze phosphorylation, dephosphorylation, and amination of pyrimidine nucleotides, and these enzymes are often restricted to specific taxonomic groups. Thus, several pathway variants exist in MetaCyc to describe these transformations. About This Pathway This pathway is predicted to occur only in eukaryotes and thermophilic bacteria and archaea, since one of its key enzymes, EC 3.6.1.15, nucleoside-triphosphatase, is not present in mesophilic bacteria (note that in this pathway display, the reactions of this enzyme are actually labeled as [EC 3.6.1.5]). This enzyme removes the terminal phosphate group from nucleoside triphosphates, generating the corresponding diphophates. Even though the enzymes EC 6.3.4.2, CTP synthase (glutamine hydrolysing), CTP synthase, and EC 3.1.3.5, 5′-nucleotidase, 5′-nucleotidase, have not been studied in plants at this time, they are predicted to function in them [PMID 16669783].
